One subsystem of AGORA2 Eggerthella lenta RC46F, a genome-scale metabolic model of Eggerthella lenta RC46F, version 2.01: 23 reactions and 44 genes.

reaction | equation | compartment | EC | gene rule | PMID
alcohol dehydrogenase (ethanol) | Ethanol + NAD+ <=> Acetaldehyde + H+ + NADH | cytosol | 1.1.1.1, 1.1.1.71 | (Eggerthella_lenta_RC46F.CDS.171 or Eggerthella_lenta_RC46F.CDS.171_CDS) or (Eggerthella_lenta_RC46F.CDS.171_CDS or Eggerthella_lenta_RC46F.CDS.171) | -
Aldehyde Dehydrogenase (Acetaldehyde, NAD) | Acetaldehyde + H2O + NAD+ => Acetate + 2 H+ + NADH | cytosol | 1.2.1.3, 1.2.1.5 | Eggerthella_lenta_RC46F.CDS.172_CDS or Eggerthella_lenta_RC46F.CDS.172 | -
Acetyl Coenzyme A Synthetase | Acetate + ATP + CoA => Acetyl-CoA + AMP + Diphosphate | cytosol | 6.2.1.1 | Eggerthella_lenta_RC46F.CDS.2761_CDS or Eggerthella_lenta_RC46F.CDS.2762_CDS or Eggerthella_lenta_RC46F.CDS.969 or Eggerthella_lenta_RC46F.CDS.969_CDS or Eggerthella_lenta_RC46F.CDS.2761 or Eggerthella_lenta_RC46F.CDS.2762 | -
Enolase | D-Glycerate 2-phosphate <=> H2O + Phosphoenolpyruvate | cytosol | 4.2.1.11 | Eggerthella_lenta_RC46F.CDS.1996 or Eggerthella_lenta_RC46F.CDS.1996_CDS | -
Pyruvate Kinase | ADP + H+ + Phosphoenolpyruvate => ATP + Pyruvate | cytosol | 2.7.1.40 | Eggerthella_lenta_RC46F.CDS.2676 or Eggerthella_lenta_RC46F.CDS.2676_CDS | -
L-Lactate Dehydrogenase | L-lactate + NAD+ <=> H+ + NADH + Pyruvate | cytosol | 1.1.1.27 | (Eggerthella_lenta_RC46F.CDS.1206 or Eggerthella_lenta_RC46F.CDS.1206_CDS) or (Eggerthella_lenta_RC46F.CDS.1206 or Eggerthella_lenta_RC46F.CDS.1206_CDS) | -
Pyruvate,phosphate dikinase. | ATP + phosphate + Pyruvate => AMP + H+ + Phosphoenolpyruvate + Diphosphate | cytosol | 2.7.9.1 | Eggerthella_lenta_RC46F.CDS.446 or Eggerthella_lenta_RC46F.CDS.446_CDS | -
fructose-1-phosphate kinase | ATP + D-Fructose 1-phosphate => ADP + D-Fructose 1,6-bisphosphate + H+ | cytosol | 2.7.1.56 | Eggerthella_lenta_RC46F.CDS.2079_CDS or Eggerthella_lenta_RC46F.CDS.2079 | -
Fructose-Bisphosphate Aldolase | D-Fructose 1,6-bisphosphate <=> Dihydroxyacetone phosphate + Glyceraldehyde 3-phosphate | cytosol | 4.1.2.13 | (Eggerthella_lenta_RC46F.CDS.2043 or Eggerthella_lenta_RC46F.CDS.2043_CDS) or (Eggerthella_lenta_RC46F.CDS.1351 or Eggerthella_lenta_RC46F.CDS.1351_CDS) | -
Triose-Phosphate Isomerase | Dihydroxyacetone phosphate <=> Glyceraldehyde 3-phosphate | cytosol | 5.3.1.1 | Eggerthella_lenta_RC46F.CDS.921 or Eggerthella_lenta_RC46F.CDS.921_CDS | -
Glyceraldehyde-3-Phosphate Dehydrogenase | Glyceraldehyde 3-phosphate + NAD+ + phosphate <=> 3-Phospho-D-glyceroyl phosphate + H+ + NADH | cytosol | 1.2.1.12, 1.2.1.59 | Eggerthella_lenta_RC46F.CDS.919 or Eggerthella_lenta_RC46F.CDS.919_CDS | -
Acylphosphatase | 3-Phospho-D-glyceroyl phosphate + H2O => 3-Phospho-D-glycerate + H+ + phosphate | cytosol | 3.6.1.7 | Eggerthella_lenta_RC46F.CDS.2964_CDS or Eggerthella_lenta_RC46F.CDS.2964 | -
Phosphoglycerate Kinase | 3-Phospho-D-glycerate + ATP <=> 3-Phospho-D-glyceroyl phosphate + ADP | cytosol | 2.7.2.3 | Eggerthella_lenta_RC46F.CDS.920 or Eggerthella_lenta_RC46F.CDS.920_CDS | -
Phosphoglycerate Mutase | D-Glycerate 2-phosphate <=> 3-Phospho-D-glycerate | cytosol | 5.4.2.1, 5.4.2.11, 5.4.2.12 | Eggerthella_lenta_RC46F.CDS.922 or Eggerthella_lenta_RC46F.CDS.922_CDS | -
Fructose-Bisphosphatase | D-Fructose 1,6-bisphosphate + H2O => D-Fructose 6-phosphate + phosphate | cytosol | 3.1.3.11 | (Eggerthella_lenta_RC46F.CDS.536 or Eggerthella_lenta_RC46F.CDS.536_CDS) or (Eggerthella_lenta_RC46F.CDS.402 or Eggerthella_lenta_RC46F.CDS.402_CDS) | -
beta-D-Glucose 6-phosphate ketol-isomerase | beta-D-glucose 6-phosphate <=> D-Fructose 6-phosphate | cytosol | 5.3.1.9 | Eggerthella_lenta_RC46F.CDS.2965 or Eggerthella_lenta_RC46F.CDS.2965_CDS | -
Glucose-6-Phosphate Isomerase | D-Glucose 6-phosphate <=> D-Fructose 6-phosphate | cytosol | 5.3.1.9 | Eggerthella_lenta_RC46F.CDS.2965_CDS or Eggerthella_lenta_RC46F.CDS.2965 | -
pyruvate dehydrogenase (dihydrolipoamide dehydrogenase) | dihydrolipoamide + NAD+ => H+ + lipoamide + NADH | cytosol | 1.8.1.4 | Eggerthella_lenta_RC46F.CDS.2153_CDS or Eggerthella_lenta_RC46F.CDS.2153 | -
Phosphoenolpyruvate Carboxykinase (GTP) | GTP + Oxaloacetate => CO2 + GDP + Phosphoenolpyruvate | cytosol | 4.1.1.32 | Eggerthella_lenta_RC46F.CDS.580 or Eggerthella_lenta_RC46F.CDS.580_CDS | -
Phosphofructokinase | ATP + D-Tagatose 6-phosphate => ADP + H+ + D-Tagatose 1,6-biphosphate | cytosol | 2.7.1.11 | Eggerthella_lenta_RC46F.CDS.2079 or Eggerthella_lenta_RC46F.CDS.2079_CDS | -
Phosphoglucomutase | D-Glucose 1-phosphate <=> D-Glucose 6-phosphate | cytosol | 5.4.2.2, 5.4.2.5, 5.4.2.8 | - | -
alpha-D-Glucose 6-phosphate ketol-isomerase | D-Glucose 6-phosphate <=> beta-D-glucose 6-phosphate | cytosol | 5.3.1.9 | Eggerthella_lenta_RC46F.CDS.2965_CDS or Eggerthella_lenta_RC46F.CDS.2965 | -
D-Glyceraldehyde:NAD+ Oxidoreductase Ec:1.2.1.3 | D-Glyceraldehyde + H2O + NAD+ <=> D-glycerate + 2 H+ + NADH | cytosol | 1.2.1.3 | Eggerthella_lenta_RC46F.CDS.172 or Eggerthella_lenta_RC46F.CDS.172_CDS | -

Subsystem: Glycolysis/gluconeogenesis